MapMan bin: Photosynthesis > photophosphorylation > photosystem II > photosynthetic acclimation > acclimation factor activities > acclimation factor (MPH2)
Species: Glycine max
Database: MapMan bin assignment (PLAZA 5.0)
Identifier: 1.1.1.5.5.1
Parent bin: Photosynthesis > photophosphorylation > photosystem II > photosynthetic acclimation > acclimation factor activities

Genes assigned to this bin (3):
- Glyma.17G113300
- LOC100794397 (thylakoid lumenal 16.5 kDa protein, chloroplastic)
- LOC100812589 (thylakoid lumenal 16.5 kDa protein, chloroplastic)
